Galactose metabolism in Aurantiacibacter marinus

Class: Carbohydrate metabolism. Proteins placed by automatic annotation (unreviewed entries).

Member: UDP-glucose 4-epimerase (EC 5.1.3.2). Genes: AAV99_02460 (A0A0H0XR49)
  UDP-alpha-D-glucose = UDP-alpha-D-galactose [RHEA:22168]
